A KEGG organism pathway
Organism: Bacteroides salyersiae (Prokaryotes > Bacteria > Bacteroidota > Bacteroides)
Genes are placed on KEGG's reference pathway by orthology. The organism may not use every step.
Only part of this genome's gene assignments is listed here.

## Reactions
  L-Glutamate => L-Glutamyl-tRNA(Glu). tRNA(Glu) + L-Glutamate + ATP <=> L-Glutamyl-tRNA(Glu) + Diphosphate + AMP (R05578, EC 6.1.1.17). Catalysed by glutamyl-tRNA synthetase: gltX (K6V25_02145).
  Hydroxymethylbilane => Uroporphyrinogen III. Hydroxymethylbilane <=> Uroporphyrinogen III + H2O (R03165, EC 4.2.1.75). Catalysed by uroporphyrinogen-III synthase: K6V25_04395.
  Uroporphyrinogen III => Coproporphyrinogen III. Uroporphyrinogen III <=> Coproporphyrinogen III + 4 CO2 (R03197, EC 4.1.1.37). Catalysed by uroporphyrinogen decarboxylase: K6V25_08395.
  Cob(II)yrinate a,c diamide => Adenosyl cobyrinate a,c diamide. 2 ATP + 2 Cob(II)yrinate a,c diamide + [Reduced NADPH---hemoprotein reductase] <=> 2 Triphosphate + 2 Adenosyl cobyrinate a,c diamide + [Oxidized NADPH---hemoprotein reductase] (R12184, EC 2.5.1.17). Catalysed by cob(I)alamin adenosyltransferase: K6V25_02230.
  Cob(I)yrinate a,c diamide => Adenosyl cobyrinate a,c diamide. Cob(I)yrinate a,c diamide + ATP <=> Adenosyl cobyrinate a,c diamide + Triphosphate (R05220, EC 2.5.1.17). Catalysed by cob(I)alamin adenosyltransferase: K6V25_02230.
  Uroporphyrinogen I => Coproporphyrinogen I. Uroporphyrinogen I <=> Coproporphyrinogen I + 4 CO2 (R04972, EC 4.1.1.37). Catalysed by uroporphyrinogen decarboxylase: K6V25_08395.
  Fe2+ => Fe3+. Oxygen + 4 Fe2+ + 4 H+ <=> 4 Fe3+ + 2 H2O (R00078, EC 1.16.3.1). Catalysed by bacterioferritin: K6V25_00640.
  Cob(I)alamin => Cobamide coenzyme. ATP + Cob(I)alamin <=> Triphosphate + Cobamide coenzyme (R01492, EC 2.5.1.17). Catalysed by cob(I)alamin adenosyltransferase: K6V25_02230.
  Cobinamide => Adenosyl cobinamide. ATP + Cobinamide <=> Triphosphate + Adenosyl cobinamide (R07268, EC 2.5.1.17). Catalysed by cob(I)alamin adenosyltransferase: K6V25_02230.

Name of this pathway: Porphyrin metabolism - Bacteroides salyersiae
KEGG pathway bsal00860
Class: Metabolism > Metabolism of cofactors and vitamins
